A KEGG organism pathway
Organism: Bdellovibrio bacteriovorus Tiberius (Prokaryotes > Bacteria > Bdellovibrionota > Bdellovibrio)
Genes are placed on KEGG's reference pathway by orthology. The organism may not use every step.

Reaction sequence 1 (genes listed for only part of it)
1) L-Aspartate => 4-Phospho-L-aspartate. ATP + L-Aspartate <=> ADP + 4-Phospho-L-aspartate (R00480, EC 2.7.2.4). Catalysed by aspartate kinase: lysC (Bdt_0124), lysC (Bdt_0510).
2) 4-Phospho-L-aspartate => L-Aspartate 4-semialdehyde. L-Aspartate 4-semialdehyde + Orthophosphate + NADP+ <=> 4-Phospho-L-aspartate + NADPH + H+ (R02291, EC 1.2.1.11). Catalysed by aspartate-semialdehyde dehydrogenase: asd (Bdt_0473).
3) L-Aspartate 4-semialdehyde => (2S,4S)-4-Hydroxy-2,3,4,5-tetrahydrodipicolinate. L-Aspartate 4-semialdehyde + Pyruvate <=> (2S,4S)-4-Hydroxy-2,3,4,5-tetrahydrodipicolinate + H2O (R10147, EC 4.3.3.7). Catalysed by 4-hydroxy-tetrahydrodipicolinate synthase: dapA (Bdt_0043).
4) (2S,4S)-4-Hydroxy-2,3,4,5-tetrahydrodipicolinate => 2,3,4,5-Tetrahydrodipicolinate. 2,3,4,5-Tetrahydrodipicolinate + NAD+ + H2O <=> (2S,4S)-4-Hydroxy-2,3,4,5-tetrahydrodipicolinate + NADH + H+ (R04198, EC 1.17.1.8). Catalysed by 4-hydroxy-tetrahydrodipicolinate reductase: dapB (Bdt_0044). Alternatively: 2,3,4,5-Tetrahydrodipicolinate + NADP+ + H2O <=> (2S,4S)-4-Hydroxy-2,3,4,5-tetrahydrodipicolinate + NADPH + H+ (R04199, EC 1.17.1.8). Catalysed by 4-hydroxy-tetrahydrodipicolinate reductase: dapB.
5) 2,3,4,5-Tetrahydrodipicolinate => N-Succinyl-2-L-amino-6-oxoheptanedioate. Succinyl-CoA + 2,3,4,5-Tetrahydrodipicolinate + H2O <=> CoA + N-Succinyl-2-L-amino-6-oxoheptanedioate (R04365, EC 2.3.1.117). Catalysed by 2,3,4,5-tetrahydropyridine-2,6-dicarboxylate N-succinyltransferase: dapD (Bdt_1751).
6) N-Succinyl-2-L-amino-6-oxoheptanedioate <=> N-Succinyl-LL-2,6-diaminoheptanedioate. Reaction R04475. No gene is listed for this step.
7) N-Succinyl-LL-2,6-diaminoheptanedioate => LL-2,6-Diaminoheptanedioate. Reaction R02734. No gene is listed for this step.
8) LL-2,6-Diaminoheptanedioate <=> meso-2,6-Diaminoheptanedioate (R02735, EC 5.1.1.7). Catalysed by diaminopimelate epimerase: dapF (Bdt_0042).
9) meso-2,6-Diaminoheptanedioate => L-Lysine. meso-2,6-Diaminoheptanedioate <=> L-Lysine + CO2 (R00451, EC 4.1.1.20). Catalysed by diaminopimelate decarboxylase: lysA (Bdt_1753).

Further reactions
* meso-2,6-Diaminoheptanedioate => UDP-N-acetylmuramoyl-L-alanyl-gamma-D-glutamyl-meso-2,6-diaminopimelate. ATP + UDP-N-acetylmuramoyl-L-alanyl-D-glutamate + meso-2,6-Diaminoheptanedioate <=> ADP + Orthophosphate + UDP-N-acetylmuramoyl-L-alanyl-gamma-D-glutamyl-meso-2,6-diaminopimelate (R02788, EC 6.3.2.13). Catalysed by UDP-N-acetylmuramoyl-L-alanyl-D-glutamate--2,6-diaminopimelate ligase: murE (Bdt_3134).
* UDP-N-acetylmuramoyl-L-alanyl-gamma-D-glutamyl-meso-2,6-diaminopimelate => UDP-N-acetylmuramoyl-L-alanyl-D-glutamyl-6-carboxy-L-lysyl-D-alanyl-D-alanine. ATP + UDP-N-acetylmuramoyl-L-alanyl-gamma-D-glutamyl-meso-2,6-diaminopimelate + D-Alanyl-D-alanine <=> ADP + Orthophosphate + UDP-N-acetylmuramoyl-L-alanyl-D-glutamyl-6-carboxy-L-lysyl-D-alanyl-D-alanine (R04617, EC 6.3.2.10). Catalysed by UDP-N-acetylmuramoyl-tripeptide--D-alanyl-D-alanine ligase: murF (Bdt_3133).

Name of this pathway: Lysine biosynthesis - Bdellovibrio bacteriovorus Tiberius
KEGG pathway bbat00300
Class: Metabolism > Amino acid metabolism
